Organism: Sorghum bicolor
Source: MapMan bin assignment (PLAZA 5.0)

Cysteine desulfurase (1):
- LOC110432933 (cysteine desulfurase, mitochondrial)

Scaffold protein (2):
LOC8061816, LOC8074615

Frataxin (2):
LOC8054718, LOC8064041

Factor (1):
- LOC8054315 (LYR motif-containing protein 4)

Adrenodoxin (2):
LOC110433025, LOC8077305

Adrenodoxin oxidoreductase (1):
- LOC8060381 (NADPH:adrenodoxin oxidoreductase, mitochondrial)

MapMan bin: Coenzyme metabolism > iron-sulfur cluster assembly machinery > mitochondrial ISC system > assembly phase
Identifier: 7.11.2.1
Parent bin: Coenzyme metabolism > iron-sulfur cluster assembly machinery > mitochondrial ISC system
Child terms with annotated genes: Coenzyme metabolism > iron-sulfur cluster assembly machinery > mitochondrial ISC system > assembly phase > cysteine desulfurase (NFS1) (1); Coenzyme metabolism > iron-sulfur cluster assembly machinery > mitochondrial ISC system > assembly phase > scaffold protein (ISU) (2); Coenzyme metabolism > iron-sulfur cluster assembly machinery > mitochondrial ISC system > assembly phase > frataxin (2); Coenzyme metabolism > iron-sulfur cluster assembly machinery > mitochondrial ISC system > assembly phase > assembly factor (ISD11) (1); Coenzyme metabolism > iron-sulfur cluster assembly machinery > mitochondrial ISC system > assembly phase > adrenodoxin (2); Coenzyme metabolism > iron-sulfur cluster assembly machinery > mitochondrial ISC system > assembly phase > adrenodoxin oxidoreductase (1)
